MapMan bin: Carbohydrate metabolism > nucleotide sugar biosynthesis > GDP-L-fucose biosynthesis
Species: Beta vulgaris
Database: MapMan bin assignment (PLAZA 5.0)
Identifier: 3.13.2
Parent bin: Carbohydrate metabolism > nucleotide sugar biosynthesis
Child terms with annotated genes: Carbohydrate metabolism > nucleotide sugar biosynthesis > GDP-L-fucose biosynthesis > de novo biosynthesis (2); Carbohydrate metabolism > nucleotide sugar biosynthesis > GDP-L-fucose biosynthesis > salvage biosynthesis (1)

Carbohydrate metabolism > nucleotide sugar biosynthesis > GDP-L-fucose biosynthesis > de novo biosynthesis (2):
EL10Ac1g00676, EL10Ac8g18896

Carbohydrate metabolism > nucleotide sugar biosynthesis > GDP-L-fucose biosynthesis > salvage biosynthesis (1):
EL10Ac1g00230
